Phospholipid metabolism in Achromobacter spanius

Class: Lipid metabolism. Proteins placed by automatic annotation (unreviewed entries).

Member: acyl phosphate:glycerol-3-phosphate acyltransferase (EC 2.3.1.275). Genes: plsY (CLM73_12790, A0A2S0I7C4)
  an acyl phosphate + sn-glycerol 3-phosphate = a 1-acyl-sn-glycero-3-phosphate + phosphate [RHEA:34075]
Member: phosphate acyltransferase (EC 2.3.1.274). Genes: plsX (CLM73_06480, A0A2S0I437)
  a fatty acyl-[ACP] + phosphate = an acyl phosphate + holo-[ACP] [RHEA:42292]
